O-Antigen nucleotide sugar biosynthesis - Cardinium endosymbiont cEper1 of Encarsia pergandiella
KEGG pathway che00541
Organism: Cardinium endosymbiont cEper1 of Encarsia pergandiella (Prokaryotes > Bacteria > Bacteroidota > Cardinium)
Projected from a reference pathway through KEGG orthologs, so not all of it need apply to this organism.
Class: Metabolism > Glycan biosynthesis and metabolism

## dTDP-L-Rha biosynthesis, Glc-1P => dTDP-L-Rha (module M00793, partly present)
Step 1: D-Glucose 1-phosphate => dTDP-glucose. Reaction R02328. No gene is listed for this step.
Step 2: dTDP-glucose => dTDP-4-oxo-6-deoxy-D-glucose. dTDP-glucose <=> dTDP-4-oxo-6-deoxy-D-glucose + H2O (R06513, EC 4.2.1.46). Catalysed by dTDP-glucose 4,6-dehydratase: rffG (CAHE_0776).
Step 3: dTDP-4-oxo-6-deoxy-D-glucose <=> dTDP-4-dehydro-beta-L-rhamnose (R06514, EC 5.1.3.13). Catalysed by dTDP-4-dehydrorhamnose 3,5-epimerase: rfbC (CAHE_0107).
Step 4: dTDP-4-dehydro-beta-L-rhamnose => dTDP-L-rhamnose. dTDP-L-rhamnose + NADP+ <=> dTDP-4-dehydro-beta-L-rhamnose + NADPH + H+ (R02777, EC 1.1.1.133). Catalysed by dTDP-4-dehydrorhamnose reductase: spsK (CAHE_0710).
